XMP biosynthesis via salvage pathway in Oryzicola mucosus

Class: Purine metabolism. Proteins placed by automatic annotation (unreviewed entries).

Sub-pathway: XMP from xanthine
Step 1 of 1: xanthine phosphoribosyltransferase (EC 2.4.2.22); hypoxanthine phosphoribosyltransferase (EC 2.4.2.8). Genes: gpt (ICI42_16200, A0A8J6PPR8)
  XMP + diphosphate = xanthine + 5-phospho-alpha-D-ribose 1-diphosphate [RHEA:10800]
  GMP + diphosphate = guanine + 5-phospho-alpha-D-ribose 1-diphosphate [RHEA:25424]
  IMP + diphosphate = hypoxanthine + 5-phospho-alpha-D-ribose 1-diphosphate [RHEA:17973]
